Type III secretion system in Xylophilus rhododendri KACC 21265

Genome GCF_009906855.1 (Betaproteobacteria); 12 of 37 orthologous groups present.

- MltE, Lytic murein transglycosylase or regulatory protein (may contain LysM/invasin domain), includes type III secretion system proteins IagB/IpgF/YsaH (COG0741): GT347_RS04415 (WP_160550806.1, 269 aa), GT347_RS09070 (WP_160551645.1, 206 aa), GT347_RS17210 (WP_160553369.1, 667 aa), GT347_RS19800 (WP_160553840.1, 290 aa)
- SctD, Type III secretion system inner ring protein YscD/PrgH/EscD/HrpQ, SctD family (COG6011): GT347_RS19660 (WP_160553812.1, 321 aa)
- SctJ, Type III secretion system inner ring protein YscJ/PrgK/MxiJ/HrcJ, SctJ family (COG4669): GT347_RS19690 (WP_160553818.1, 272 aa)
- SctL, Flagellar biosynthesis/Type III secretion system stator protein FliH/YscL/OrgB/HrpE, SctL family (COG1317): GT347_RS08030 (WP_160551461.1, 251 aa), GT347_RS14975 (WP_160552946.1, 271 aa), GT347_RS19700 (WP_160553820.1, 346 aa)
- SctN, Flagellar biosynthesis/Type III secretion system ATPase FliI/YscN/InvC/EscN, SctN family (COG1157): GT347_RS08025 (WP_229722891.1, 466 aa), GT347_RS14970 (WP_160552945.1, 480 aa), GT347_RS19705 (WP_160553821.1, 438 aa)
- SctQ, Flagellar biosynthesis/Type III secretion system protein FliN/YscQ/SpaO/HrcQ, SctQ family (COG1886): GT347_RS08000 (WP_160551456.1, 142 aa), GT347_RS14940 (WP_160552939.1, 122 aa), GT347_RS19640 (WP_160553809.1, 352 aa)
- SctR, Type III secretion system protein YscR/SpaP/EscR/HrcR, SctR family (COG4790): GT347_RS19645 (WP_160553810.1, 216 aa)
- SctS, Type III secretion system protein YscS/SpaQ/EscS/HrcS, SctS family (COG4794): GT347_RS19650 (WP_195812359.1, 87 aa)
- SctT, Type III secretion system protein YscT/SpaR/EscT/HrcT, SctT family (COG4791): GT347_RS19710 (WP_160553822.1, 267 aa)
- SctV, Type III secretion system gate protein YscV/InvA/EscV/HrcV, SctV family (COG4789): GT347_RS19725 (WP_160553825.1, 662 aa)
- YopM, Type III secretion system effector YopM, contains leucine-rich repeats (COG4886): GT347_RS02715 (WP_160550510.1, 468 aa)
- YscB, Type III secretion system pore protein YscB, YscB/CesT family (COG6020): GT347_RS19675 (WP_160553815.1, 150 aa)
Not found in this genome: FlgN (COG3418), LcrH (COG6021), LcrQ (COG6030), SctA (COG6009), SctB (COG6010), SctE (COG5613), SctF (COG6012), SctG (COG3126), SctI (COG6013), SctK (COG6014), SctO (COG6015), SctP (COG6016), SctU (COG4792), SctW (COG6017), SycN (COG6023), TyeA (COG6024), YlqH (COG2257), YopE (COG6025), YopH (COG5599), YopP (COG6026), YopR (COG6028), YopT (COG6029), YscE (COG6019), YscG (COG6018), YscX (COG6022)
